EMBL GEMs Bifidobacterium crudilactis LMG 23609: Polyprenyl Metabolism
Organism: Bifidobacterium crudilactis LMG 23609
4 reactions and 1 gene.
The model file names no subsystems; reactions are grouped by the subsystem or pathway that their identifiers have in BiGG, VMH, KEGG or MetaCyc, so a group may be only a fragment of its pathway.

1. DCPDPS
   Farnesyl diphosphate + 7 Isopentenyl diphosphate => 7 Diphosphate + (E,E,E,E,E,E,E,Z,Z) Decaprenyl diphosphate  (cytosol)

2. UDPDPS2
   Isopentenyl diphosphate + (E,E,E,E,E,E,E,Z,Z) Decaprenyl diphosphate => Diphosphate + Undecaprenyl diphosphate  (cytosol)
   Genes: WP_034252963.1

3. Decaprenyl synthase, EC 2.5.1.91
   Farnesyl diphosphate + 7 Isopentenyl diphosphate => 7 Diphosphate + All trans Decaprenyl diphosphate  (cytosol)

4. Undecaprenyl-diphosphate synthase
   Isopentenyl diphosphate + All trans Decaprenyl diphosphate => Diphosphate + Undecaprenyl diphosphate  (cytosol)
   Genes: WP_034252963.1